Organism: Candidatus Neoehrlichia procyonis str. RAC413. Proteins placed by automatic annotation (unreviewed entries).

Sub-pathway: menaquinol from 1,4-dihydroxy-2-naphthoate
Step 2 of 2: demethylmenaquinone methyltransferase (EC 2.1.1.163); 2-methoxy-6-polyprenyl-1,4-benzoquinol methylase (EC 2.1.1.201). Genes: ubiE (NLO413_0920, A0A0F3NP92)
  a 2-demethylmenaquinol + S-adenosyl-L-methionine = a menaquinol + S-adenosyl-L-homocysteine + H(+) [RHEA:42640]
  a 2-methoxy-6-(all-trans-polyprenyl)benzene-1,4-diol + S-adenosyl-L-methionine = a 5-methoxy-2-methyl-3-(all-trans-polyprenyl)benzene-1,4-diol + S-adenosyl-L-homocysteine + H(+) [RHEA:28286]

Pathway: menaquinone biosynthesis (quinol/quinone metabolism) in Candidatus Neoehrlichia procyonis str. RAC413.
